Organism: Methanoculleus taiwanensis. Proteins placed by automatic annotation (unreviewed entries).

Sub-pathway: L-proline from L-glutamate 5-semialdehyde
Step 1 of 1: pyrroline-5-carboxylate reductase (EC 1.5.1.2). Genes: proC (ABH15_10645, A0A498GXH2)
  L-proline + NAD(+) = (S)-1-pyrroline-5-carboxylate + NADH + 2 H(+) [RHEA:14105]
  L-proline + NADP(+) = (S)-1-pyrroline-5-carboxylate + NADPH + 2 H(+) [RHEA:14109]

Pathway: L-proline biosynthesis (amino-acid biosynthesis) in Methanoculleus taiwanensis.
